Organism: Xenorhabdus poinarii G6. Proteins placed by automatic annotation (unreviewed entries).

Sub-pathway: (S)-dihydroorotate from bicarbonate
Step 1 of 3: carbamoyl-phosphate synthase (glutamine-hydrolyzing) (EC 6.3.5.5); glutaminase (EC 3.5.1.2). Genes: carA (XPG1_2838, A0A068R8L2)
  hydrogencarbonate + L-glutamine + 2 ATP + H2O = carbamoyl phosphate + L-glutamate + 2 ADP + phosphate + 2 H(+) [RHEA:18633]
  L-glutamine + H2O = L-glutamate + NH4(+) [RHEA:15889]
Step 1 of 3: carbamoyl-phosphate synthase (glutamine-hydrolyzing) (EC 6.3.5.5); carbamoyl-phosphate synthase (ammonia) (EC 6.3.4.16). Genes: carB (XPG1_2839, A0A068R6C6)
  hydrogencarbonate + L-glutamine + 2 ATP + H2O = carbamoyl phosphate + L-glutamate + 2 ADP + phosphate + 2 H(+) [RHEA:18633]
  hydrogencarbonate + NH4(+) + 2 ATP = carbamoyl phosphate + 2 ADP + phosphate + 2 H(+) [RHEA:18029]
Step 2 of 3: aspartate carbamoyltransferase (EC 2.1.3.2). Genes: pyrB (XPG1_0415, A0A068R1S7)
  carbamoyl phosphate + L-aspartate = N-carbamoyl-L-aspartate + phosphate + H(+) [RHEA:20013]
Step 3 of 3: dihydroorotase (EC 3.5.2.3). Genes: pyrC (XPG1_2107, A0A068R3E7)
  (S)-dihydroorotate + H2O = N-carbamoyl-L-aspartate + H(+) [RHEA:24296]

Sub-pathway: orotate from (S)-dihydroorotate (quinone route)
Step 1 of 1: dihydroorotate dehydrogenase (quinone) (EC 1.3.5.2). Genes: pyrD (XPG1_2161, A0A068R4J7)
  (S)-dihydroorotate + a quinone = orotate + a quinol [RHEA:30187]

Sub-pathway: UMP from orotate
Step 1 of 2: orotate phosphoribosyltransferase (EC 2.4.2.10). Genes: pyrE (XPG1_3653, A0A068RAR7)
  orotidine 5'-phosphate + diphosphate = orotate + 5-phospho-alpha-D-ribose 1-diphosphate [RHEA:10380]
Step 2 of 2: orotidine-5'-phosphate decarboxylase (EC 4.1.1.23). Genes: pyrF (XPG1_1683, A0A068R2E2)
  orotidine 5'-phosphate + H(+) = UMP + CO2 [RHEA:11596]

Pathway: UMP biosynthesis via de novo pathway (pyrimidine metabolism) in Xenorhabdus poinarii G6.
